A KEGG organism pathway
Organism: Candidatus Andeanibacterium colombiense (Prokaryotes > Bacteria > Alphaproteobacteria > Andeanibacterium)
Genes are placed on KEGG's reference pathway by orthology. The organism may not use every step.

Reactions:
Propenoyl-CoA <=> 3-Hydroxypropionyl-CoA. 3-Hydroxypropionyl-CoA <=> Propenoyl-CoA + H2O (R03045, EC 4.2.1.17). Catalysed by enoyl-CoA hydratase: P0Y56_06805.
beta-Alanine => Pantothenate. ATP + (R)-Pantoate + beta-Alanine <=> AMP + Diphosphate + Pantothenate (R02473, EC 6.3.2.1). Catalysed by pantoate--beta-alanine ligase: panC (P0Y56_11160).
3-Ureidopropionate <=> beta-Alanine. 3-Ureidopropionate + H2O <=> beta-Alanine + CO2 + Ammonia (R00905, EC 3.5.1.6). Catalysed by beta-ureidopropionase / N-carbamoyl-L-amino-acid hydrolase: P0Y56_15025.
3-Aminopropanal => beta-Alanine. 3-Aminopropanal + NAD+ + H2O <=> beta-Alanine + NADH + H+ (R00904, EC 1.2.1.3). Catalysed by aldehyde dehydrogenase (NAD+): P0Y56_05795, P0Y56_13040, P0Y56_13905, P0Y56_15920, P0Y56_16330.
4-Aminobutyraldehyde => 4-Aminobutanoate. 4-Aminobutyraldehyde + NAD+ + H2O <=> 4-Aminobutanoate + NADH + H+ (R02549, EC 1.2.1.3). Catalysed by aldehyde dehydrogenase (NAD+): P0Y56_05795, P0Y56_13040, P0Y56_13905, P0Y56_15920, P0Y56_16330.

The pathway described above: beta-Alanine metabolism - Candidatus Andeanibacterium colombiense
KEGG pathway acob00410
Class: Metabolism > Metabolism of other amino acids
